Pyridoxine 5'-phosphate biosynthesis in Legionella sainthelensi

Class: Cofactor biosynthesis. Proteins placed by automatic annotation (unreviewed entries).

Sub-pathway: pyridoxine 5'-phosphate from D-erythrose 4-phosphate
Step 3 of 5: phosphoserine transaminase (EC 2.6.1.52). Genes: serC (CAB17_13130, A0A2H5FMV1)
  4-(phosphooxy)-L-threonine + 2-oxoglutarate = (R)-3-hydroxy-2-oxo-4-phosphooxybutanoate + L-glutamate [RHEA:16573]
  O-phospho-L-serine + 2-oxoglutarate = 3-phosphooxypyruvate + L-glutamate [RHEA:14329]
Step 4 of 5: 4-hydroxythreonine-4-phosphate dehydrogenase (EC 1.1.1.262). Genes: pdxA (CAB17_06495, A0A2H5FJN6)
  4-(phosphooxy)-L-threonine + NAD(+) = 3-amino-2-oxopropyl phosphate + CO2 + NADH [RHEA:32275]
Step 5 of 5: pyridoxine 5'-phosphate synthase (EC 2.6.99.2). Genes: pdxJ (CAB17_12115, A0A2H5FMI9)
  3-amino-2-oxopropyl phosphate + 1-deoxy-D-xylulose 5-phosphate = pyridoxine 5'-phosphate + phosphate + 2 H2O + H(+) [RHEA:15265]
